Organism: Roseovarius gaetbuli. Proteins placed by automatic annotation (unreviewed entries).

Member: dTDP-4-dehydrorhamnose 3,5-epimerase (EC 5.1.3.13). Genes: rfbC (ROG8370_03318, A0A1X7A4N5)
  dTDP-4-dehydro-6-deoxy-alpha-D-glucose = dTDP-4-dehydro-beta-L-rhamnose [RHEA:16969]
Member: dTDP-4-dehydrorhamnose reductase (EC 1.1.1.133). Genes: rfbD (ROG8370_03320, A0A1X7A432)
  dTDP-beta-L-rhamnose + NADP(+) = dTDP-4-dehydro-beta-L-rhamnose + NADPH + H(+) [RHEA:21796]

Pathway: dTDP-L-rhamnose biosynthesis (carbohydrate biosynthesis) in Roseovarius gaetbuli.
